Glyoxylate and dicarboxylate metabolism - Naegleria gruberi
KEGG pathway ngr00630
Organism: Naegleria gruberi (Eukaryotes > Protists > Heterolobosea > Tetramitia)
The steps and any description are KEGG's general ones. This genome's genes are matched to them by orthology.
Class: Metabolism > Carbohydrate metabolism

Photorespiration (module M00532, partly present)
(1) D-Ribulose 1,5-bisphosphate => 2-Phosphoglycolate + 3-Phospho-D-glycerate. Reaction R03140. No gene is listed for this step.
(2) 2-Phosphoglycolate => Glycolate. 2-Phosphoglycolate + H2O <=> Glycolate + Orthophosphate (R01334, EC 3.1.3.18). Catalysed by phosphoglycolate phosphatase: NAEGRDRAFT_3162.
(3) Glycolate + Oxygen <=> Glyoxylate + Hydrogen peroxide. Reaction R00475. No gene is listed for this step.
(4) Hydrogen peroxide => Oxygen. 2 Hydrogen peroxide <=> Oxygen + 2 H2O (R00009, EC 1.11.1.6). Catalysed by catalase: NAEGRDRAFT_81501.
(5) From the product of step 3: Glyoxylate + L-Glutamate => 2-Oxoglutarate + Glycine. Glycine + 2-Oxoglutarate <=> Glyoxylate + L-Glutamate (R00372, EC 2.6.1.44). Catalysed by alanine-glyoxylate transaminase / (R)-3-amino-2-methylpropionate-pyruvate transaminase: NAEGRDRAFT_82452.
  Alternative to step 5: Glyoxylate => Glycine. L-Alanine + Glyoxylate <=> Pyruvate + Glycine (R00369, EC 2.6.1.44). Catalysed by alanine-glyoxylate transaminase / (R)-3-amino-2-methylpropionate-pyruvate transaminase: NAEGRDRAFT_82452.
(6) Glycine => L-Serine. 5,10-Methylenetetrahydrofolate + Glycine + H2O <=> Tetrahydrofolate + L-Serine (R00945, EC 2.1.2.1). Catalysed by glycine hydroxymethyltransferase: NAEGRDRAFT_34718, NAEGRDRAFT_60699.
(7) L-Serine + Glyoxylate => Hydroxypyruvate + Glycine. Reaction R00588. No gene is listed for this step.
(8) Hydroxypyruvate => D-Glycerate. Reaction R01388 or R01392. No gene is listed for this step.
(9) D-Glycerate => 3-Phospho-D-glycerate. Reaction R01514. No gene is listed for this step.
(10) From the product of step 7: Glycine => Ammonia. Glycine + Tetrahydrofolate + NAD+ <=> 5,10-Methylenetetrahydrofolate + Ammonia + CO2 + NADH + H+ (R01221, EC 1.4.1.27). Catalysed by glycine cleavage system P protein (glycine dehydrogenase): NAEGRDRAFT_48514; dihydrolipoyl dehydrogenase: NAEGRDRAFT_38237; glycine cleavage system T protein (aminomethyltransferase): NAEGRDRAFT_77345; glycine cleavage system H protein: NAEGRDRAFT_80279.

Glyoxylate cycle (module M00012, partly present)
(1) Acetyl-CoA + Oxaloacetate <=> Citrate. Citrate + CoA <=> Acetyl-CoA + H2O + Oxaloacetate (R00351, EC 2.3.3.1). Catalysed by citrate synthase: NAEGRDRAFT_38914, NAEGRDRAFT_54230, NAEGRDRAFT_82269.
(2) Citrate <=> cis-Aconitate. Citrate <=> cis-Aconitate + H2O (R01325, EC 4.2.1.3). Catalysed by aconitate hydratase: NAEGRDRAFT_38693, NAEGRDRAFT_59586, NAEGRDRAFT_78042.
(3) cis-Aconitate <=> Isocitrate. Isocitrate <=> cis-Aconitate + H2O (R01900, EC 4.2.1.3). Catalysed by aconitate hydratase: NAEGRDRAFT_38693, NAEGRDRAFT_59586, NAEGRDRAFT_78042.
(4) Isocitrate => Glyoxylate. Reaction R00479. No gene is listed for this step.
(5) Acetyl-CoA + Glyoxylate => (S)-Malate. Reaction R00472 or R00473 then R10612. No gene is listed for this step.
(6) (S)-Malate <=> Oxaloacetate. (S)-Malate + NAD+ <=> Oxaloacetate + NADH + H+ (R00342, EC 1.1.1.37). Catalysed by malate dehydrogenase: NAEGRDRAFT_60960, NAEGRDRAFT_77259; malate dehydrogenase: NAEGRDRAFT_83065.

Propanoyl-CoA metabolism, propanoyl-CoA => succinyl-CoA (module M00741, partly present)
(1) Propanoyl-CoA => (S)-Methylmalonyl-CoA. ATP + Propanoyl-CoA + HCO3- <=> ADP + Orthophosphate + (S)-Methylmalonyl-CoA (R01859, EC 6.4.1.3). Catalysed by propionyl-CoA carboxylase alpha subunit: NAEGRDRAFT_78395; propionyl-CoA carboxylase beta subunit: NAEGRDRAFT_52866.
(2) (S)-Methylmalonyl-CoA => (R)-Methylmalonyl-CoA. Reaction R02765. No gene is listed for this step.
(3) (R)-Methylmalonyl-CoA <=> Succinyl-CoA (R00833, EC 5.4.99.2). Catalysed by methylmalonyl-CoA mutase: NAEGRDRAFT_34632.

Further reactions
  Acetyl-CoA => Acetoacetyl-CoA. 2 Acetyl-CoA <=> CoA + Acetoacetyl-CoA (R00238, EC 2.3.1.9). Catalysed by acetyl-CoA C-acetyltransferase: NAEGRDRAFT_60411, NAEGRDRAFT_61951.
  L-Glutamate => L-Glutamine. ATP + L-Glutamate + Ammonia <=> ADP + Orthophosphate + L-Glutamine (R00253, EC 6.3.1.2). Catalysed by glutamine synthetase: NAEGRDRAFT_82922.
  Acetate => Acetyl-CoA. ATP + Acetate + CoA <=> AMP + Diphosphate + Acetyl-CoA (R00235, EC 6.2.1.1). Catalysed by acetyl-CoA synthetase: NAEGRDRAFT_35145.

Compounds on the reference map, across all species
Oxygen; CO2; Ammonia; Pyruvate; Acetyl-CoA; L-Glutamate; 2-Oxoglutarate; Hydrogen peroxide; Acetate; Oxaloacetate; Glycine; Succinate; Glyoxylate; Formate; L-Glutamine; L-Serine; Succinyl-CoA; Propanoyl-CoA; Glycerone phosphate; Butanoyl-CoA; (S)-Malate; Citrate; Glycolate; Hydroxypyruvate; 3-Phospho-D-glycerate; Oxalate; D-Glycerate; Glycolaldehyde; Isocitrate; Oxalyl-CoA; Acetoacetyl-CoA; cis-Aconitate; meso-Tartaric acid; 2-Phospho-D-glycerate; (S)-Methylmalonyl-CoA; Formyl-CoA; Crotonoyl-CoA; Pentanoyl-CoA; (R,R)-Tartaric acid; Dihydroxyfumarate; 2-Phosphoglycolate; 4-Hydroxy-2-oxoglutarate; 2-Hydroxy-3-oxopropanoate; D-Ribulose 1,5-bisphosphate; (R)-Methylmalonyl-CoA; Ethylene glycol; Mesaconate; 3-Ethylmalate; 3-Oxalomalate; 3-Propylmalate; Formyl phosphate; 2-Hydroxy-3-oxoadipate; 2-Hydroxy-3-oxosuccinate; trans-2,3-Epoxysuccinate; (R)-3-Hydroxybutanoyl-CoA; L-threo-3-Methylaspartate; L-Malyl-CoA; L-erythro-3-Methylmalyl-CoA; 2-Methylfumaryl-CoA; N-Formylderivatives; (2S)-Ethylmalonyl-CoA; (2S)-Methylsuccinyl-CoA; (2R)-Ethylmalonyl-CoA; D-Ribulose 1-phosphate

Modules complete in this genome
  Glycine cleavage system (M00621)

Related pathways
  Glycolysis / Gluconeogenesis; Citrate cycle (TCA cycle); Pentose phosphate pathway; Ascorbate and aldarate metabolism; Fatty acid degradation; Purine metabolism; Alanine, aspartate and glutamate metabolism; Glycine, serine and threonine metabolism; Pyruvate metabolism; Carbon fixation by Calvin cycle; Vitamin B6 metabolism; Nitrogen metabolism
